Cell cycle organisation > organellar DNA replication > single-stranded DNA (ssDNA) maintenance
Tripterygium wilfordii, MapMan bin assignment (PLAZA 5.0)

Identifier: 13.5.5
Parent bin: Cell cycle organisation > organellar DNA replication
Child terms with annotated genes: Cell cycle organisation > organellar DNA replication > single-stranded DNA (ssDNA) maintenance > ssDNA-binding protein (SSB) (3); Cell cycle organisation > organellar DNA replication > single-stranded DNA (ssDNA) maintenance > ssDNA-binding protein (OSB) (3)

Cell cycle organisation > organellar DNA replication > single-stranded DNA (ssDNA) maintenance > ssDNA-binding protein (SSB) (3):
TWI15G0714, TWI56G0784, TWI81G1091

Cell cycle organisation > organellar DNA replication > single-stranded DNA (ssDNA) maintenance > ssDNA-binding protein (OSB) (3):
TWI18G1277, TWI56G1072, TWI12G0608
